A KEGG organism pathway
Organism: Bipolaris sorokiniana (Eukaryotes > Fungi > Ascomycetes > Dothideomycetes)
The steps and any description are KEGG's general ones. This genome's genes are matched to them by orthology.

[Reaction sequence 1 (genes listed for only part of it)]
(1) GTP => 2,5-Diamino-6-(5-phospho-D-ribosylamino)pyrimidin-4(3H)-one. GTP + 4 H2O <=> Formate + 2,5-Diamino-6-(5-phospho-D-ribosylamino)pyrimidin-4(3H)-one + 2 Orthophosphate (R00425, EC 3.5.4.25). Catalysed by GTP cyclohydrolase II: COCSADRAFT_128912.
(2) 2,5-Diamino-6-(5-phospho-D-ribosylamino)pyrimidin-4(3H)-one => 2,5-Diamino-6-(5-phospho-D-ribitylamino)pyrimidin-4(3H)-one. 2,5-Diamino-6-(5-phospho-D-ribosylamino)pyrimidin-4(3H)-one + NADH + H+ <=> 2,5-Diamino-6-(5-phospho-D-ribitylamino)pyrimidin-4(3H)-one + NAD+ (R09375, EC 1.1.1.302). Catalysed by 2,5-diamino-6-(ribosylamino)-4(3H)-pyrimidinone 5'-phosphate reductase: COCSADRAFT_22712. Alternatively: 2,5-Diamino-6-(5-phospho-D-ribosylamino)pyrimidin-4(3H)-one + NADPH + H+ <=> 2,5-Diamino-6-(5-phospho-D-ribitylamino)pyrimidin-4(3H)-one + NADP+ (R09376, EC 1.1.1.302). Catalysed by 2,5-diamino-6-(ribosylamino)-4(3H)-pyrimidinone 5'-phosphate reductase: COCSADRAFT_22712.
(3) 2,5-Diamino-6-(5-phospho-D-ribitylamino)pyrimidin-4(3H)-one => 5-Amino-6-(5'-phospho-D-ribitylamino)uracil. Reaction R09377. No gene is listed for this step.
(4) 5-Amino-6-(5'-phospho-D-ribitylamino)uracil => 5-Amino-6-(1-D-ribitylamino)uracil. Reaction R07280. No gene is listed for this step.
(5) New starting compound: D-Ribulose 5-phosphate => L-3,4-Dihydroxybutan-2-one 4-phosphate. D-Ribulose 5-phosphate <=> L-3,4-Dihydroxybutan-2-one 4-phosphate + Formate (R07281, EC 4.1.99.12). Catalysed by 3,4-dihydroxy 2-butanone 4-phosphate synthase: COCSADRAFT_167486.
(6) 5-Amino-6-(1-D-ribitylamino)uracil + L-3,4-Dihydroxybutan-2-one 4-phosphate => 6,7-Dimethyl-8-(D-ribityl)lumazine. 5-Amino-6-(1-D-ribitylamino)uracil + L-3,4-Dihydroxybutan-2-one 4-phosphate <=> 6,7-Dimethyl-8-(D-ribityl)lumazine + 2 H2O + Orthophosphate (R04457, EC 2.5.1.78). Catalysed by 6,7-dimethyl-8-ribityllumazine synthase: COCSADRAFT_38892.
(7) 6,7-Dimethyl-8-(D-ribityl)lumazine => Riboflavin. 2 6,7-Dimethyl-8-(D-ribityl)lumazine <=> Riboflavin + 5-Amino-6-(1-D-ribitylamino)uracil (R00066, EC 2.5.1.9). Catalysed by riboflavin synthase: COCSADRAFT_39552.
(8) Riboflavin => FMN. ATP + Riboflavin <=> ADP + FMN (R00549, EC 2.7.1.26). Catalysed by riboflavin kinase: COCSADRAFT_357295.
(9) FMN => FAD. ATP + FMN <=> Diphosphate + FAD (R00161, EC 2.7.7.2). Catalysed by FAD synthetase: COCSADRAFT_131958.

[Further reactions]
* FMN => Riboflavin. FMN + H2O <=> Riboflavin + Orthophosphate (R00548, EC 3.1.3.2). Catalysed by acid phosphatase: COCSADRAFT_105173, COCSADRAFT_119309, COCSADRAFT_85665, COCSADRAFT_230452, COCSADRAFT_35409; low molecular weight phosphotyrosine protein phosphatase: COCSADRAFT_76678.
* Dimethylallyl phosphate + Reduced FMN => Prenylated FMNH2. Dimethylallyl phosphate + Reduced FMN <=> Prenylated FMNH2 + Orthophosphate (R11225, EC 2.5.1.129). Catalysed by flavin prenyltransferase: COCSADRAFT_199437.
* Dimethylallyl diphosphate => Dimethylallyl phosphate. Dimethylallyl diphosphate + H2O <=> Dimethylallyl phosphate + Orthophosphate (R12896, EC 3.6.1.-). Catalysed by ADP-ribose diphosphatase: COCSADRAFT_37660, COCSADRAFT_166070.

This pathway is Riboflavin metabolism - Bipolaris sorokiniana.
KEGG pathway bsc00740
Class: Metabolism > Metabolism of cofactors and vitamins
